EMBL GEMs Novosphingobium fuchskuhlense FNE08 7: Fatty Acid Degradation
Organism: Novosphingobium fuchskuhlense FNE08 7
3 reactions and 6 genes.
The model file names no subsystems; reactions are grouped by the subsystem or pathway that their identifiers have in BiGG, VMH, KEGG or MetaCyc, so a group may be only a fragment of its pathway.

reaction | equation | compartment | EC | gene rule | PMID
ACOAD1: Acyl-CoA dehydrogenase (butanoyl-CoA) | Crotonoyl-CoA + H+ + NADH => Butanoyl-CoA + NAD+ | cytosol | 1.3.99.2 | WP_067906018.1 or WP_067910687.1 | -
ACOAD2: Acyl-CoA dehydrogenase (hexanoyl-CoA) | H+ + Trans-Hex-2-enoyl-CoA + NADH => Hexanoyl-CoA (n-C6:0CoA) + NAD+ | cytosol | 1.3.1.44 | WP_067906018.1 | -
FACOAL140: Fatty acid  CoA ligase  tetradecanoate | ATP + CoA + Tetradecanoate (n-C14:0) => AMP + Diphosphate + Tetradecanoyl-CoA (n-C14:0CoA) | cytosol | - | WP_067905970.1 or WP_067906140.1 or WP_067910139.1 or WP_067911793.1 | -

Genes: WP_067906018.1, WP_067910687.1, WP_067905970.1, WP_067906140.1, WP_067910139.1, WP_067911793.1